Unassigned in Escherichia hermannii NBRC 105704
Subsystem of AGORA2 Escherichia hermannii NBRC 105704, a genome-scale metabolic model of Escherichia hermannii NBRC 105704, version 2.01. It holds 5 reactions and 6 genes.

1. Propanoate:CoA ligase (AMP-forming) irreversible
   ATP + proton + Propionate → Propinol adenylate + Diphosphate  (cytosol)
   Genes: g.24323.CDS.771

2. Propinol Adenylate:Coa Ligase (AMP-Forming) Ec:6.2.1.17 Ec:6.2.1.1
   Propinol adenylate + Coenzyme A ⇌ AMP + proton + Propanoyl-CoA  (cytosol)
   Genes: g.24323.CDS.771
   MetaNetX MNXR5630

3. ATP:(R)-Glycerate 3-Phosphotransferase Ec:2.7.1.31
   ATP + D-glycerate → 3-Phospho-D-glycerate + ADP + proton  (cytosol)
   Genes: (g.24323.CDS.1516 or g.24323.CDS.1223) or (g.24323.CDS.192 or g.24323.CDS.669)
   MetaNetX MNXR2756

4. Isocitrate:NADP+ Oxidoreductase (Decarboxylating) Ec:1.1.1.42
   Isocitrate + Nicotinamide adenine dinucleotide phosphate ⇌ oxalatosuccinate(3-) + proton + Nicotinamide adenine dinucleotide phosphate - reduced  (cytosol)
   Genes: g.24323.CDS.267
   KEGG R01899; MetaNetX MNXR105340

5. Oxalosuccinate:NADP+ Oxidoreductase (Decarboxylating) Ec:1.1.1.42
   oxalatosuccinate(3-) + proton → 2-Oxoglutarate + Carbon dioxide  (cytosol)
   Genes: g.24323.CDS.267
   KEGG R00268; MetaNetX MNXR105305